MapMan bin: Cytoskeleton organisation > microfilament network > actin polymerisation > villin actin-crosslinking factor
Species: Citrus clementina
Database: MapMan bin assignment (PLAZA 5.0)
Identifier: 20.2.2.5
Parent bin: Cytoskeleton organisation > microfilament network > actin polymerisation

Genes assigned to this bin (3):
- LOC18031483 (villin-3)
- LOC18034760 (villin-1)
- LOC18056021 (villin-4)
